Reactions with no subsystem in Alteromonas sp. (strain SN2) (part 1 of 6)
Subsystem of Path2Models BMID000000141450, a genome-scale metabolic model of Alteromonas sp. (strain SN2). It holds 805 reactions and 609 genes.

1. R05062 (MNXR15891_i), EC 1.1.2.8, 1.1.99.8
   prop-2-ynal + pyrroloquinoline quinol(3-) <-> prop-2-yn-1-ol + pyrroloquinoline quinone  (intracellular)
   Genes: AMBT_RS01230

2. R07462 (MNXR17316_i), EC 2.7.7.73
   C15814 <-> C15815  (intracellular)
   Genes: AMBT_RS18090

3. R07465 (MNXR17319_i)
   2-iminoacetate + C15815 + L-tyrosine zwitterion <-> 4-methyl-5-(2-phosphonatooxyethyl)thiazole(2-)  (intracellular)
   Genes: AMBT_RS18100

4. R07464 (MNXR17318_i)
   4-methyl-5-(2-phosphonatooxyethyl)thiazole(2-) <-> C15815 + 1-deoxy-D-xylulose 5-phosphate(2-) + L-tyrosine zwitterion  (intracellular)
   Genes: AMBT_RS18100 or thiH

5. MNXR24802_i, EC 2.8.1.10
   2-iminoacetate + 1-deoxy-D-xylulose 5-phosphate(2-) + a thiocarboxy-adenylated-[ThiS-Protein] <-> a ThiS sulfur-carrier protein + 2 H2O + (R,Z)- 2-(2-carboxy-4-methylthiazol-5(2H)-ylidene)ethyl phosphate  (intracellular)
   Genes: MetaCyc_GHV1_3696_MONOMER

6. MNXR24017_i, EC 2.7.7.73
   diphosphate(3-) + a carboxy-adenylated-[ThiS sulfur-carrier protein] <-> a ThiS sulfur-carrier protein + ATP  (intracellular)

7. MNXR62641_i, EC 2.5.1.3
   2 H(+) + 2-Methyl-4-amino-5-hydroxymethylpyrimidine diphosphate + (R,Z)- 2-(2-carboxy-4-methylthiazol-5(2H)-ylidene)ethyl phosphate <-> diphosphate(3-) + CO(2) + thiamine(1+) monophosphate(2-)  (intracellular)
   Genes: MetaCyc_GHV1_3693_MONOMER

8. 3-methyl-2-oxobutanoate:[dihydrolipoyllysine-residue (2-methylpropanoyl)transferase] lipoyllysine 2-oxidoreductase (decarboxylating, acceptor-2-methylpropanoylating) (MNXR48459_i), EC 1.2.4.4
   H(+) + 3-methyl-2-oxobutanoate + Enzyme N6-(lipoyl)lysine <-> CO(2) + [Dihydrolipoyllysine-residue (2-methylpropanoyl)transferase] S-(2-methylpropanoyl)dihydrolipoyllysine  (intracellular)
   Genes: AMBT_RS07740 or AMBT_RS07745

9. (S)-3-Methyl-2-oxopentanoate:[dihydrolipoyllysine-residue (2-methylpropanoyl)transferase] lipoyllysine 2-oxidoreductase (decarboxylating, acceptor-2-methylpropanoylating) (MNXR48658_i), EC 1.2.4.4
   H(+) + (S)-3-methyl-2-oxovalerate + Enzyme N6-(lipoyl)lysine <-> CO(2) + [Dihydrolipoyllysine-residue (2-methylpropanoyl)transferase] S-(2-methylbutanoyl)dihydrolipoyllysine  (intracellular)
   Genes: AMBT_RS07740 or AMBT_RS07745

10. 4-methyl-2-oxopentanoate:[dihydrolipoyllysine-residue (2-methylpropanoyl)transferase] lipoyllysine 2-oxidoreductase (decarboxylating, acceptor-2-methylpropanoylating) (MNXR48460_i), EC 1.2.4.4
   H(+) + 4-methyl-2-oxopentanoate + Enzyme N6-(lipoyl)lysine <-> CO(2) + [Dihydrolipoyllysine-residue (2-methylpropanoyl)transferase] S-(3-methylbutanoyl)dihydrolipoyllysine  (intracellular)
   Genes: AMBT_RS07740 or AMBT_RS07745

11. pyruvate:NAD+ 2-oxidoreductase (CoA-acetylating) (MNXR4132_i), EC 1.2.1.-, 1.2.1.51, 1.2.4.1, 1.8.1.4, 2.3.1.12
   CoA + pyruvate + NAD(+) <-> NADH(2-) + CO(2) + acetyl-CoA(4-)  (intracellular)
   Genes: aceE or aceF or lpdA or MetaCyc_GHV1_472_MONOMER

12. Acetyl-CoA:carbon-dioxide ligase (ADP-forming) (MNXR48676_i), EC 6.4.1.2
   acetyl-CoA(4-) + Carboxybiotin-carboxyl-carrier protein <-> malonyl-CoA(5-) + Holo-[carboxylase]  (intracellular)
   Genes: accD or accA or accB or accC

13. biotin-carboxyl-carrier-protein:carbon-dioxide ligase (ADP-forming) (MNXR48675_i), EC 6.3.4.14
   ATP + bicarbonate + Holo-[carboxylase] <-> Carboxybiotin-carboxyl-carrier protein + ADP + phosphate  (intracellular)
   Genes: accC or accD or accA or accB

14. MNXR61852_i, EC 6.4.1.2
   H(+) + ADP + phosphate + malonyl-CoA <-> acetyl-CoA(4-) + ATP + bicarbonate  (intracellular)
   Genes: MetaCyc_GHV1_4215_MONOMER or MetaCyc_GHV1_4216_MONOMER or MetaCyc_GHV1_2749_MONOMER

15. MNXR61460_i, EC 1.2.1.27
   H(+) + NADH(2-) + bicarbonate + propanoyl-CoA <-> CoA + H2O + 2-methyl-3-oxopropanoate + NAD(+)  (intracellular)
   Genes: MetaCyc_GHV1_3677_MONOMER or MetaCyc_GHV1_3711_MONOMER

16. 2-Propyn-1-al:NAD+ oxidoreductase (MNXR15207_i), EC 1.2.1.3
   H2O + prop-2-ynal + NAD(+) <-> 2 H(+) + NADH(2-) + propynoate  (intracellular)
   Genes: exaC or AMBT_RS15550

17. 2-Oxoglutarate dehydrogenase complex (MNXR595_i), EC 1.2.1.52, 1.2.4.2, 1.8.1.4, 2.3.1.61
   CoA + 2-oxoglutarate + NAD(+) <-> NADH(2-) + CO(2) + succinyl-CoA(5-)  (intracellular)
   Genes: lpdA or sucA or odhB

18. 2-oxoglutarate:[dihydrolipoyllysine-residue succinyltransferase]-lipoyllysine 2-oxidoreductase (decarboxylating, acceptor-succinylating) (MNXR48458_i), EC 1.2.4.2
   2 H(+) + 2-oxoglutarate + Enzyme N6-(lipoyl)lysine <-> CO(2) + [Dihydrolipoyllysine-residue succinyltransferase] S-succinyldihydrolipoyllysine  (intracellular)
   Genes: lpdA or sucA or odhB

19. RXN-13158.c (MNXR5662_i), EC 1.1.1.85
   NAD(+) + (2R,3S)-3-isopropylmalate(2-) <-> NADH(2-) + CO(2) + 4-methyl-2-oxopentanoate  (intracellular)
   Genes: leuB or MetaCyc_GHV1_2824_MONOMER

20. MNXR61998_i, EC 1.2.4.4
   H(+) + 4-methyl-2-oxopentanoate + an [apo BCAA dehydrogenase E2 protein] N6-lipoyl-L-lysine <-> a [apo BCAA dehydrogenase E2 protein] N6-S-[3-methylbutanoyl]dihydrolipoyl-L-lysine + CO(2)  (intracellular)

21. MNXR61993_i, EC 2.3.1.168
   a [apo BCAA dehydrogenase E2 protein] N6-S-[3-methylbutanoyl]dihydrolipoyl-L-lysine + CoA <-> an [apo BCAA dehydrogenase E2 protein] N6-dihydrolipoyl-L-lysine + isovaleryl-CoA  (intracellular)

22. MNXR22918_i, EC 1.8.1.4
   H(+) + NADH(2-) + an [apo BCAA dehydrogenase E2 protein] N6-lipoyl-L-lysine <-> an [apo BCAA dehydrogenase E2 protein] N6-dihydrolipoyl-L-lysine + NAD(+)  (intracellular)
   Genes: MetaCyc_GHV1_474_MONOMER

23. MNXR19382_i, EC 2.3.1.168
   isobutyryl-CoA + an [apo BCAA dehydrogenase E2 protein] N6-dihydrolipoyl-L-lysine <-> an [apo BCAA dehydrogenase E2 protein] N6-S-[2-methylpropanoyl]dihydrolipoyl-L-lysine + CoA  (intracellular)

24. MNXR61463_i, EC 1.2.4.4
   H(+) + 3-methyl-2-oxobutanoate + an [apo BCAA dehydrogenase E2 protein] N6-lipoyl-L-lysine <-> an [apo BCAA dehydrogenase E2 protein] N6-S-[2-methylpropanoyl]dihydrolipoyl-L-lysine + CO(2)  (intracellular)

25. MNXR36702_i, EC 1.14.11.2
   CO(2) + succinate(2-) + a [procollagen] trans 4-hyroxy-L-proline <-> 2-oxoglutarate + dioxygen + procollagen L-proline  (intracellular)
   Genes: MetaCyc_GHV1_2607_MONOMER or MetaCyc_GHV1_2611_MONOMER

26. MNXR62060_i, EC 1.14.11.16
   CO(2) + succinate(2-) + peptide-3-hydroxy-L-aspartate <-> a [protein]-L-aspartate + 2-oxoglutarate + dioxygen  (intracellular)
   Genes: MetaCyc_GHV1_2609_MONOMER

27. MNXR19210_i, EC 1.14.11.1
   CO(2) + (R)-carnitine + succinate(2-) <-> 2-oxoglutarate + dioxygen + 4-(trimethylammonio)butanoate  (intracellular)
   Genes: MetaCyc_GHV1_2578_MONOMER

28. L-glutamate:ferredoxin oxidoreductase (deaminating) (MNXR61343_i), EC 1.4.7.1
   3 H(+) + NH4(+) + 2 reduced ferredoxin + 2-oxoglutarate <-> 2 oxidized ferredoxin + H2O + L-glutamate  (intracellular)
   Genes: MetaCyc_GHV1_1637_MONOMER

29. MNXR61480_i, EC 1.2.7.3
   CO(2) + 2 reduced ferredoxin + succinyl-CoA <-> CoA + 2 oxidized ferredoxin + 2-oxoglutarate  (intracellular)

30. MNXR61606_i, EC 2.6.1.57
   2-oxoglutarate + aromatic amino acid <-> L-glutamate + an aromatic oxo-acid  (intracellular)
   Genes: MetaCyc_GHV1_1815_MONOMER

31. MNXR63614_i, EC 6.3.5.11
   2 H2O + 2 ATP + 2 L-glutamine zwitterion + cobyrinate <-> 3 H(+) + 2 ADP + 2 L-glutamate + 2 phosphate + cob(II)yrinic acid a,c diamide(4-)  (intracellular)
   Genes: MetaCyc_GHV1_3603_MONOMER

32. MNXR37110_i, EC 6.3.2.17
   ATP + an N10-formyl-tetrahydrofolate + L-glutamate <-> ADP + an N10-formyl-tetrahydrofolate + phosphate  (intracellular)
   Genes: MetaCyc_GHV1_1027_MONOMER

33. MNXR37935_i, EC 6.3.2.17
   a 5,10-methylene-tetrahydrofolate + ATP + L-glutamate <-> a 5,10-methylene-tetrahydrofolate + ADP + phosphate  (intracellular)
   Genes: MetaCyc_GHV1_1027_MONOMER

34. MNXR37108_i, EC 6.3.2.17
   a tetrahydrofolate-glutamate + ATP + L-glutamate <-> a tetrahydrofolate-glutamate + ADP + phosphate  (intracellular)
   Genes: MetaCyc_GHV1_1027_MONOMER

35. MNXR38010_i, EC 6.3.2.-
   ATP + alpha-N-peptidyl-L-glutamate + L-glutamate <-> a [protein] α-L-glu-α-L-glu + ADP + phosphate  (intracellular)
   Genes: MetaCyc_GHV1_71_MONOMER

36. MNXR63159_i, EC 3.4.19.9
   H2O + 4-hydroxy-2-nonenal-glutathione conjugate <-> L-glutamate + 4-hydroxy-2-nonenal-[Cys-Gly] conjugate  (intracellular)

37. MNXR63160_i, EC 3.4.11.2
   H2O + 4-hydroxy-2-nonenal-[Cys-Gly] conjugate <-> glycine + 4-hydroxy-2-nonenal-[L-Cys] conjugate  (intracellular)
   Genes: MetaCyc_GHV1_1604_MONOMER

38. MNXR22261_i, EC 1.4.3.19
   H(+) + 2-iminoacetate + hydrogen peroxide <-> glycine + dioxygen  (intracellular)

39. MNXR20389_i, EC 1.4.4.2
   glycine + a [glycine-cleavage complex H protein] N6-lipoyl-L-lysine <-> a [glycine-cleavage complex H protein] N6-aminomethyldihydrolipoyl-L-lysine + CO(2)  (intracellular)
   Genes: MetaCyc_GHV1_503_MONOMER

40. MNXR20390_i, EC 2.1.2.10
   a [glycine-cleavage complex H protein] N6-aminomethyldihydrolipoyl-L-lysine + (6S)-5,6,7,8-tetrahydrofolate <-> a [glycine-cleavage complex H protein] N6-dihydrolipoyl-L-lysine + NH4(+) + (6R)-5,10-methylenetetrahydrofolate  (intracellular)
   Genes: MetaCyc_GHV1_856_MONOMER or MetaCyc_GHV1_501_MONOMER

41. MNXR23378_i, EC 1.8.1.4
   H(+) + NADH(2-) + a [glycine-cleavage complex H protein] N6-lipoyl-L-lysine <-> a [glycine-cleavage complex H protein] N6-dihydrolipoyl-L-lysine + NAD(+)  (intracellular)

42. MNXR26379_i, EC 1.17.1.4
   2 H(+) + NADH(2-) + urate <-> 9H-xanthine + H2O + NAD(+)  (intracellular)
   Genes: MetaCyc_GHV1_1041_MONOMER or MetaCyc_GHV1_2168_MONOMER

43. MNXR62107_i, EC 1.8.1.-
   H2O + NAD(+) + a primary alcohol <-> H(+) + NADH(2-) + alkyl hydroperoxide  (intracellular)
   Genes: MetaCyc_GHV1_1356_MONOMER or MetaCyc_GHV1_2281_MONOMER

44. MNXR57437_i, EC 1.11.2.3
   A + alkyl hydroperoxide <-> 2 a primary alcohol  (intracellular)
   Genes: MetaCyc_GHV1_1222_MONOMER

45. phosphate-monoester phosphohydrolase (MNXR56440_i), EC 3.1.3.1, 3.1.3.2
   a primary alcohol + phosphate <-> phosphate monoester (0) + H2O  (intracellular)
   Genes: MetaCyc_GHV1_2049_MONOMER or MetaCyc_GHV1_4061_MONOMER or MetaCyc_GHV1_427_MONOMER or MetaCyc_GHV1_752_MONOMER or MetaCyc_GHV1_1048_MONOMER or MetaCyc_GHV1_1049_MONOMER or MetaCyc_GHV1_3837_MONOMER

46. MNXR37387_i, EC 1.1.2.8
   a primary alcohol + 2 an oxidized cytochrome c550 <-> aldehyde + 2 a reduced cytochrome c550  (intracellular)
   Genes: MetaCyc_GHV1_397_MONOMER or MetaCyc_GHV1_987_MONOMER or MetaCyc_GHV1_1376_MONOMER

47. aldehyde:NADP+ oxidoreductase (MNXR7114_i), EC 1.2.1.4, 1.2.1.5
   H2O + aldehyde + NADP(+) <-> 2 H(+) + NADPH + fatty acid anion  (intracellular)
   Genes: MetaCyc_GHV1_231_MONOMER or MetaCyc_GHV1_3592_MONOMER or MetaCyc_GHV1_3970_MONOMER

48. Acyl-CoA hydrolase (MNXR10704_i), EC 3.1.2.18, 3.1.2.19, 3.1.2.20
   H2O + acyl-CoA <-> H(+) + CoA + fatty acid anion  (intracellular)
   Genes: MetaCyc_GHV1_1594_MONOMER or MetaCyc_GHV1_2073_MONOMER

49. Monocarboxylic acid amide amidohydrolase (MNXR35946_i), EC 3.5.1.4
   H2O + monocarboxylic acid amide <-> H(+) + NH4(+) + fatty acid anion  (intracellular)
   Genes: MetaCyc_GHV1_2148_MONOMER or MetaCyc_GHV1_4224_MONOMER

50. Carboxylic-ester hydrolase (MNXR59173_i), EC 3.1.1.1
   H(+) + fatty acid anion + a primary alcohol <-> carboxylic ester + H2O  (intracellular)
   Genes: MetaCyc_GHV1_144_MONOMER or MetaCyc_GHV1_434_MONOMER or MetaCyc_GHV1_3668_MONOMER

51. N-Acyl-L-aspartate amidohydrolase (MNXR54127_i), EC 3.5.1.15
   H2O + N-acyl-L-aspartic acid <-> L-aspartate(1-) + fatty acid anion  (intracellular)
   Genes: MetaCyc_GHV1_70_MONOMER or MetaCyc_GHV1_1293_MONOMER or MetaCyc_GHV1_460_MONOMER

52. MNXR63220_i, EC 1.2.1.3
   H2O + fatty aldehyde + NAD(+) <-> H(+) + NADH(2-) + fatty acid anion  (intracellular)
   Genes: MetaCyc_GHV1_3175_MONOMER

53. MNXR23982_i
   H2O + dimethyl sulfide + NAD(+) <-> H(+) + NADH(2-) + dimethyl sulfoxide  (intracellular)
   Genes: MetaCyc_GHV1_1864_MONOMER

54. MNXR52032_i, EC 1.8.5.3
   H2O + dimethyl sulfide + a menaquinone <-> a menaquinol + dimethyl sulfoxide  (intracellular)
   Genes: MetaCyc_GHV1_1864_MONOMER

55. MNXR52433_i, EC 1.7.2.3
   H2O + trimethylamine + a menaquinone <-> H(+) + a menaquinol + trimethylamine N-oxide  (intracellular)
   Genes: MetaCyc_GHV1_1864_MONOMER

56. MNXR63934_i, EC 1.3.5.3
   protoporphyrinogen(2-) + 3 a menaquinone <-> 3 a menaquinol + Protoporphyrin  (intracellular)

57. MNXR52426_i, EC 1.7.5.1
   2 H(+) + nitrite + H2O + a menaquinone <-> 2 H(+) + nitrate + a menaquinol  (intracellular)
   Genes: MetaCyc_GHV1_3050_MONOMER

58. MNXR52112_i, EC 1.3.5.4
   succinate(2-) + a menaquinone <-> a menaquinol + fumarate(2-)  (intracellular)
   Genes: MetaCyc_GHV1_1564_MONOMER

59. MNXR52452_i, EC 1.1.5.4
   a menaquinol + oxaloacetate <-> a menaquinone + (S)-malate  (intracellular)

60. succinate:acceptor oxidoreductase (MNXR56677_i), EC 1.3.99.1
   AH2 + fumarate(2-) <-> succinate(2-) + an oxidized electron acceptor  (intracellular)
   Genes: sdhC or sdhD or sdhA or AMBT_RS07355 or MetaCyc_GHV1_1507_MONOMER or MetaCyc_GHV1_1510_MONOMER or MetaCyc_GHV1_1509_MONOMER

61. MNXR62055_i, EC 1.14.-.-
   H2O + 3-demethylubiquinol-8 + an oxidized electron acceptor <-> 5-methoxy-2-methyl-3-octaprenylhydroquinone + AH2 + dioxygen  (intracellular)
   Genes: MetaCyc_GHV1_495_MONOMER or MetaCyc_GHV1_2285_MONOMER

62. MNXR36762_i, EC 2.1.1.201
   H(+) + 5-methoxy-2-methyl-3-octaprenylhydroquinone + S-adenosyl-L-homocysteine <-> S-adenosyl-L-methionine + 6-methoxy-2-octaprenylhydroquinone  (intracellular)
   Genes: MetaCyc_GHV1_3858_MONOMER

63. MNXR36761_i, EC 1.14.13.-
   H2O + NADP(+) + 6-methoxy-2-octaprenylhydroquinone <-> H(+) + 2-methoxy-6-(all-trans-octaprenyl)phenol + dioxygen + NADPH  (intracellular)
   Genes: MetaCyc_GHV1_494_MONOMER

64. MNXR37809_i, EC 1.13.11.11, 1.13.11.52
   2 H(+) + dioxygen + L-tryptophan zwitterion <-> N-formylkynurenine  (intracellular)
   Genes: MetaCyc_GHV1_2614_MONOMER

65. MNXR63906_i, EC 1.10.3.-
   4 H(+) + 2 H2O + 2 L-glutamine residue <-> 4 H(+) + 2 an ubiquinol + dioxygen  (intracellular)
   Genes: MetaCyc_GHV1_591_MONOMER or MetaCyc_GHV1_4042_MONOMER or MetaCyc_GHV1_4043_MONOMER

66. MNXR62587_i, EC 1.10.3.10, 1.10.3.11
   5 H(+) + 2 H2O + 2 L-glutamine residue <-> 5 H(+) + 2 an ubiquinol + dioxygen  (intracellular)
   Genes: MetaCyc_GHV1_591_MONOMER or MetaCyc_GHV1_4042_MONOMER or MetaCyc_GHV1_4043_MONOMER

67. MNXR63907_i, EC 1.10.3.10
   8 H(+) + 2 H2O + 2 L-glutamine residue <-> 8 H(+) + 2 an ubiquinol + dioxygen  (intracellular)
   Genes: MetaCyc_GHV1_588_MONOMER or MetaCyc_GHV1_589_MONOMER

68. MNXR61449_i, EC 1.10.2.2
   2 a reduced c-type cytochrome + L-glutamine residue <-> an ubiquinol + 2 ferricytochrome c  (intracellular)
   Genes: MetaCyc_GHV1_2951_MONOMER or MetaCyc_GHV1_2952_MONOMER

69. MNXR62271_i, EC 1.1.5.5
   ethanol + L-glutamine residue <-> an ubiquinol + acetaldehyde  (intracellular)
   Genes: MetaCyc_GHV1_397_MONOMER or MetaCyc_GHV1_987_MONOMER or MetaCyc_GHV1_1376_MONOMER

70. MNXR63948_i, EC 1.3.5.2, 1.3.99.11
   (S)-dihydroorotate + L-glutamine residue <-> an ubiquinol + orotate  (intracellular)
   Genes: MetaCyc_GHV1_754_MONOMER or MetaCyc_GHV1_1611_MONOMER

71. MNXR61470_i, EC 1.5.5.1
   a reduced electron-transfer flavoprotein + L-glutamine residue <-> an ubiquinol + an oxidized electron-transfer flavoprotein  (intracellular)
   Genes: MetaCyc_GHV1_1828_MONOMER

72. MNXR61961_i, EC 1.1.5.2
   beta-D-glucose + L-glutamine residue <-> an ubiquinol + D-glucono-1,5-lactone  (intracellular)
   Genes: MetaCyc_GHV1_3181_MONOMER

73. MNXR63940_i, EC 1.7.99.4
   nitrite + H2O + L-glutamine residue <-> an ubiquinol + nitrate  (intracellular)
   Genes: MetaCyc_GHV1_3050_MONOMER

74. MNXR63912_i, EC 1.6.5.3, 1.6.5.9
   H(+) + NADH(2-) + L-glutamine residue <-> an ubiquinol + NAD(+)  (intracellular)
   Genes: MetaCyc_GHV1_2527_MONOMER

75. MNXR64189_i, EC 1.3.5.1
   succinate(2-) + L-glutamine residue <-> an ubiquinol + fumarate(2-)  (intracellular)
   Genes: MetaCyc_GHV1_1507_MONOMER or MetaCyc_GHV1_1508_MONOMER or MetaCyc_GHV1_1510_MONOMER

76. MNXR62045_i, EC 1.6.5.3
   5 H(+) + NADH(2-) + L-glutamine residue <-> 4 H(+) + an ubiquinol + NAD(+)  (intracellular)
   Genes: MetaCyc_GHV1_2527_MONOMER

77. MNXR62394_i, EC 1.2.5.1
   H2O + pyruvate + L-glutamine residue <-> CO(2) + an ubiquinol + acetate  (intracellular)
   Genes: MetaCyc_GHV1_472_MONOMER

78. MNXR63900_i, EC 1.1.5.3
   L-glutamine residue + sn-glycerol 3-phosphate(2-) <-> an ubiquinol + glycerone phosphate  (intracellular)

79. MNXR55516_i, EC 1.1.5.3, 1.1.99.5
   Ubiquinone-8 + sn-glycerol 3-phosphate(2-) <-> ubiquinol-8 + glycerone phosphate  (intracellular)
   Genes: MetaCyc_GHV1_3464_MONOMER

80. MNXR49865_i, EC 1.1.5.3
   glycerone phosphate + an electron-transfer-related quinol <-> an electron-transfer-related quinone + sn-glycerol 3-phosphate(2-)  (intracellular)
   Genes: MetaCyc_GHV1_3464_MONOMER

81. MNXR49244_i, EC 1.1.5.-
   pyruvate + an electron-transfer-related quinol <-> an electron-transfer-related quinone + (R)-lactate  (intracellular)
   Genes: MetaCyc_GHV1_1542_MONOMER

82. MNXR61446_i, EC 1.1.2.5
   2 H(+) + 2 a reduced cytochrome c-553 + pyruvate <-> 2 an oxidized cytochrome c-553 + (R)-lactate  (intracellular)
   Genes: MetaCyc_GHV1_1542_MONOMER

83. (R)-2-hydroxy-acid:acceptor 2-oxidoreductase (MNXR56597_i), EC 1.1.99.6
   pyruvate + AH2 <-> (R)-lactate + an oxidized electron acceptor  (intracellular)
   Genes: MetaCyc_GHV1_326_MONOMER

84. MNXR58323_i, EC 1.14.19.-, 1.14.19.6
   2 H2O + linoleate + an oxidized electron acceptor <-> AH2 + oleate + dioxygen  (intracellular)
   Genes: MetaCyc_GHV1_1006_MONOMER

85. AMP,sulfite:acceptor oxidoreductase (adenosine-5'-phosphosulfate-forming) (MNXR56711_i), EC 1.8.99.2
   2 H(+) + AMP + HSO(3)(-) + an oxidized electron acceptor <-> AH2 + adenosine 5'-phosphosulfate  (intracellular)
   Genes: MetaCyc_GHV1_159_MONOMER

86. MNXR62038_i, EC 1.1.99.-
   chloroacetaldehyde + AH2 <-> 2-chloroethanol + an oxidized electron acceptor  (intracellular)
   Genes: MetaCyc_GHV1_249_MONOMER

87. donor:hydrogen-peroxide oxidoreductase (MNXR59494_i), EC 1.11.1.16, 1.11.1.21, 1.11.1.7
   2 H2O + an oxidized electron acceptor <-> hydrogen peroxide + AH2  (intracellular)
   Genes: MetaCyc_GHV1_57_MONOMER or MetaCyc_GHV1_60_MONOMER or MetaCyc_GHV1_93_MONOMER or MetaCyc_GHV1_191_MONOMER or MetaCyc_GHV1_1105_MONOMER or MetaCyc_GHV1_2405_MONOMER

88. MNXR62003_i, EC 1.1.99.13
   AH2 + 3'-ketolactose <-> an oxidized electron acceptor + alpha-lactose  (intracellular)
   Genes: MetaCyc_GHV1_3336_MONOMER

89. ammonia monooxygenase (MNXR61178_i), EC 1.14.99.39
   H2O + hydroxylamine + an oxidized electron acceptor <-> NH4(+) + AH2 + dioxygen  (intracellular)

90. NADH:acceptor oxidoreductase (MNXR56309_i), EC 1.6.99.3, 1.6.99.5
   H(+) + NADH(2-) + an oxidized electron acceptor <-> AH2 + NAD(+)  (intracellular)
   Genes: MetaCyc_GHV1_543_MONOMER

91. MNXR63514_i, EC 1.14.99.-
   2 H2O + a palmitoleoyl-[acp] + an oxidized electron acceptor <-> AH2 + dioxygen + a palmitoyl-[acp]  (intracellular)
   Genes: MetaCyc_GHV1_165_MONOMER

92. MNXR63289_i
   H(+) + 2-acetyllactate + an oxidized electron acceptor <-> CO(2) + butane-2,3-dione + AH2  (intracellular)

93. MNXR57578_i, EC 4.1.99.19
   2 H(+) + 2-iminoacetate + 5'-deoxyadenosine + L-methionine zwitterion + 4-methylphenol + an oxidized electron acceptor <-> S-adenosyl-L-methionine + AH2 + L-tyrosine zwitterion  (intracellular)
   Genes: MetaCyc_GHV1_3697_MONOMER

94. MNXR62777_i, EC 1.3.99.-
   H(+) + AH2 + N-methylmyosmine <-> (S)-nicotine + an oxidized electron acceptor  (intracellular)

95. MNXR62780_i
   H2O + an oxidized electron acceptor + 4-oxo-4-(pyridin-3-yl)butanoate <-> AH2 + 4-(6-hydroxypyridin-3-yl)-4-oxobutanoate  (intracellular)

96. MNXR63946_i
   H(+) + H2O + (Z)-3-aminoacrylate + an oxidized electron acceptor <-> AH2 + (Z)-3-aminoperacrylic acid  (intracellular)

97. MNXR62000_i
   pyruvate + AH2 <-> (S)-lactate + an oxidized electron acceptor  (intracellular)

98. MNXR63676_i
   AH2 + benzoylsuccinyl-CoA <-> 2-carboxymethyl-3-hydroxyphenylpropionyl-CoA + an oxidized electron acceptor  (intracellular)
   Genes: MetaCyc_GHV1_1316_MONOMER

99. MNXR62680_i, EC 1.3.99.-
   AH2 + (2E)-3-[(3aS,4S,5R,7aS)-5-hydroxy-7a-methyl-1-oxo-octahydro-1H-inden-4-yl]prop-2-enoyl-CoA <-> 5-hydroxy-3-[(3aS,4S,5R,7aS)-7a-methyl-1,5-dioxo-octahydro-1H-inden-4-yl]propanoyl-CoA + an oxidized electron acceptor  (intracellular)

100. MNXR22342_i, EC 1.1.1.145
   H(+) + NADPH + 3-[(3aS,4S,7aS)-7a-methyl-1,5-dioxo-octahydro-1H-inden-4-yl]propanoyl-CoA <-> 5-hydroxy-3-[(3aS,4S,5R,7aS)-7a-methyl-1,5-dioxo-octahydro-1H-inden-4-yl]propanoyl-CoA + NADP(+)  (intracellular)

101. MNXR64024_i, EC 1.1.1.100
   H(+) + a cis,cis-delta5,23-3-oxo-C42:2-[acp] + NADPH <-> a cis,cis-delta5,23-3-hydroxyC42:2-[acp] + NADP(+)  (intracellular)
   Genes: MetaCyc_GHV1_1998_MONOMER

102. MNXR3146_i, EC 1.1.1.86
   H(+) + (S)-2-hydroxy-2-ethyl-3-oxobutanoate + NADPH <-> (2R,3R)-2,3-dihydroxy-3-methylpentanoate + NADP(+)  (intracellular)
   Genes: MetaCyc_GHV1_4365_MONOMER

103. MNXR64017_i, EC 1.1.1.100
   H(+) + a cis,cis-delta15,33-3-oxo-C52:2-[acp] + NADPH <-> a cis,cis-delta15,33-3-hydroxy C52:2-[acp] + NADP(+)  (intracellular)
   Genes: MetaCyc_GHV1_1998_MONOMER

104. MNXR23932_i, EC 1.1.1.100
   H(+) + a 3-oxo-stearoyl-[acp] + NADPH <-> a (R)-3-hydroxystearoyl-[acp] + NADP(+)  (intracellular)

105. MNXR23933_i, EC 4.2.1.59
   a trans-octadec-2-enoyl-[acp] + H2O <-> a (R)-3-hydroxystearoyl-[acp]  (intracellular)

106. MNXR64080_i, EC 1.1.1.100
   H(+) + a cis-delta5-3-oxo-C24:1-[acp] + NADPH <-> a cis-delta5-3-hydroxyC24:1-[acp] + NADP(+)  (intracellular)

107. MNXR64056_i, EC 1.1.1.100
   H(+) + a cis,cis-delta7,25-3-oxo-C44:2-[acp] + NADPH <-> a cis,cis-delta7,25-3-hydroxyC44:2-[acp] + NADP(+)  (intracellular)
   Genes: MetaCyc_GHV1_1998_MONOMER

108. MNXR62742_i, EC 1.1.1.100
   H(+) + NADPH + a 3-oxo-docosapentaenoyl [acp] <-> NADP(+) + 3R-hydroxy-docosapentaenoyl [acp]  (intracellular)

109. RXN-14023
   glycolaldehyde + H(+) + NADPH <-> ethylene glycol + NADP(+)  (intracellular)
   Genes: MetaCyc_GHV1_231_MONOMER or MetaCyc_GHV1_3592_MONOMER or MetaCyc_GHV1_3970_MONOMER

110. MNXR20969_i, EC 1.1.1.100
   H(+) + a 3-oxo-cis-Δ9-hexadecenoyl-[acp] + NADPH <-> a 3R-hydroxy cis Δ9-hexadecenoyl-[acp] + NADP(+)  (intracellular)

111. MNXR20970_i, EC 4.2.1.59
   a 3R-hydroxy cis Δ9-hexadecenoyl-[acp] <-> a trans-Δ3-cis-Δ9-hexadecenoyl-[acp] + H2O  (intracellular)

112. MNXR20971_i, EC 1.3.1.10
   H(+) + a trans-Δ3-cis-Δ9-hexadecenoyl-[acp] + NADPH <-> NADP(+) + a palmitoleoyl-[acp]  (intracellular)

113. MNXR36778_i, EC 2.3.1.179
   a 3-oxo-cis-vaccenoyl-[acp] + CO(2) + holo-[acyl-carrier protein] <-> a palmitoleoyl-[acp] + a malonyl-[acp]  (intracellular)

114. MNXR37888_i, EC 3.1.2.14
   H2O + a palmitoleoyl-[acp] <-> H(+) + holo-[acyl-carrier protein] + palmitoleate  (intracellular)

115. acyl-ACP:1-acyl-sn-glycerol-3-phosphate 2-O-acyltransferase (MNXR61131_i), EC 2.3.1.51
   a 1,2-diacylglycerol-3-phosphate + holo-[acyl-carrier protein] <-> 1-acyl-sn-glycerol 3-phosphate + acyl-[acyl-carrier protein]  (intracellular)
   Genes: MetaCyc_GHV1_301_MONOMER

116. MNXR63931_i, EC 2.3.1.51
   a 1,2-diacylglycerol-3-phosphate + holo-[acyl-carrier protein] <-> 1-acyl-sn-glycerol 3-phosphate + a 2,3,4-saturated fatty acyl-[acp]  (intracellular)

117. acyl-ACP:sn-glycerol-3-phosphate 1-O-acyltransferase (MNXR61130_i), EC 2.3.1.15
   sn-glycerol 3-phosphate(2-) + acyl-[acyl-carrier protein] <-> 1-acyl-sn-glycerol 3-phosphate + holo-[acyl-carrier protein]  (intracellular)
   Genes: MetaCyc_GHV1_4358_MONOMER

118. MNXR38007_i, EC 2.3.1.51
   1-palmitoyl-sn-glycerol 3-phosphate + a palmitoyl-[acp] <-> dipalmitoyl phosphatidate + holo-[acyl-carrier protein]  (intracellular)

119. MNXR62017_i, EC 2.3.1.39
   H(+) + holo-[acyl-carrier protein] + malonyl-CoA <-> CoA + a malonyl-[acp]  (intracellular)
   Genes: MetaCyc_GHV1_1999_MONOMER

120. MNXR62388_i, EC 2.3.1.180
   a 3-oxo-glutaryl-[acp] methyl ester + CoA + CO(2) <-> a malonyl-[acp] + malonyl-CoA methyl ester  (intracellular)
   Genes: MetaCyc_GHV1_2000_MONOMER

121. MNXR19386_i, EC 2.3.1.180
   CoA + CO(2) + an acetoacetyl-[acp] <-> acetyl-CoA(4-) + a malonyl-[acp]  (intracellular)
   Genes: MetaCyc_GHV1_1019_MONOMER or MetaCyc_GHV1_1996_MONOMER or MetaCyc_GHV1_2000_MONOMER

122. MNXR47463_i, EC 2.3.1.41
   CO(2) + an acetoacetyl-[acp] + holo-[acyl-carrier protein] <-> acetyl-[acyl-carrier protein] + a malonyl-[acp]  (intracellular)
   Genes: MetaCyc_GHV1_428_MONOMER or MetaCyc_GHV1_1019_MONOMER or MetaCyc_GHV1_1996_MONOMER

123. MNXR36837_i, EC 2.3.1.41
   CO(2) + a 3-oxoacyl-[acp] + holo-[acyl-carrier protein] <-> a 2,3,4-saturated fatty acyl-[acp] + a malonyl-[acp]  (intracellular)
   Genes: MetaCyc_GHV1_428_MONOMER or MetaCyc_GHV1_1019_MONOMER or MetaCyc_GHV1_1996_MONOMER

124. MNXR20330_i, EC 1.3.1.9
   H(+) + NADH(2-) + a trans-2-enoyl-[acyl-carrier protein] <-> a 2,3,4-saturated fatty acyl-[acp] + NAD(+)  (intracellular)

125. MNXR20331_i, EC 1.3.1.10
   H(+) + a trans-2-enoyl-[acyl-carrier protein] + NADPH <-> NADP(+) + a 2,3,4-saturated fatty acyl-[acp]  (intracellular)

126. MNXR23864_i, EC 1.1.1.100
   H(+) + NADPH + a 3-oxo-hexanoyl-[acp] <-> an (R)-3-hydroxyhexanoyl-[acp] + NADP(+)  (intracellular)

127. MNXR64086_i, EC 1.1.1.100
   H(+) + a cis-delta17-3-oxo-C36:1-[acp] + NADPH <-> a cis-delta17-3-hydroxyC36:1-[acp] + NADP(+)  (intracellular)

128. MNXR62516_i, EC 1.2.1.-
   H(+) + H(+) + apo-4'-lycopenoate + NADPH <-> apo-4'-lycopenal + H2O + NADP(+)  (intracellular)
   Genes: MetaCyc_GHV1_231_MONOMER or MetaCyc_GHV1_3592_MONOMER or MetaCyc_GHV1_3970_MONOMER

129. MNXR62733_i, EC 1.1.1.100
   H(+) + NADPH + 3-oxo-eicosatrienoyl-CoA <-> NADP(+) + 3-hydroxy-eicosatrienoyl-CoA  (intracellular)
   Genes: MetaCyc_GHV1_1998_MONOMER

130. MNXR23861_i, EC 1.1.1.100
   H(+) + NADPH + an acetoacetyl-[acp] <-> NADP(+) + a (R)-3-hydroxybutanoyl-[acp]  (intracellular)
   Genes: MetaCyc_GHV1_1998_MONOMER

131. MNXR64075_i, EC 1.1.1.100
   H(+) + a cis,cis-delta11,23-3-oxo-C42:2-[acp] + NADPH <-> a cis,cis-delta11,23-3-hydroxyC42:2-[acp] + NADP(+)  (intracellular)
   Genes: MetaCyc_GHV1_1998_MONOMER

132. MNXR62989_i, EC 1.1.1.100
   H(+) + NADPH + 3-oxo-docosapentaenoyl-CoA <-> NADP(+) + 3-hydroxy-docosapentaenoyl-CoA  (intracellular)
   Genes: MetaCyc_GHV1_1998_MONOMER

133. MNXR23874_i, EC 1.1.1.100
   H(+) + NADPH + a 3-oxo-dodecanoyl-[acp] <-> a (R)-3-hydroxydodecanoyl-[acp] + NADP(+)  (intracellular)
   Genes: MetaCyc_GHV1_1998_MONOMER